Pathway: Lipopolysaccharide biosynthesis - Primulina tabacum
KEGG pathway ptab00540
Organism: Primulina tabacum (Eukaryotes > Plants > Eudicots > African violet family)
Derived from the reference map by orthology, which does not show that the pathway is active here.
Only part of this genome's gene assignments is listed here.
Class: Metabolism > Glycan biosynthesis and metabolism

## KDO2-lipid A biosynthesis, Raetz pathway, LpxL-LpxM type (module M00060, partly present)
1) UDP-N-acetyl-alpha-D-glucosamine => UDP-3-O-(3-hydroxytetradecanoyl)-N-acetylglucosamine. (3R)-3-Hydroxytetradecanoyl-[acyl-carrier protein] + UDP-N-acetyl-alpha-D-glucosamine <=> Acyl-carrier protein + UDP-3-O-(3-hydroxytetradecanoyl)-N-acetylglucosamine (R04567, EC 2.3.1.129). Catalysed by UDP-N-acetylglucosamine acyltransferase: 142505886.
2) UDP-3-O-(3-hydroxytetradecanoyl)-N-acetylglucosamine => UDP-3-O-(3-hydroxytetradecanoyl)-D-glucosamine. UDP-3-O-(3-hydroxytetradecanoyl)-N-acetylglucosamine + H2O <=> UDP-3-O-(3-hydroxytetradecanoyl)-D-glucosamine + Acetate (R04587, EC 3.5.1.108). Catalysed by UDP-3-O-[3-hydroxymyristoyl] N-acetylglucosamine deacetylase: 142528935.
3) UDP-3-O-(3-hydroxytetradecanoyl)-D-glucosamine => UDP-2,3-bis(3-hydroxytetradecanoyl)glucosamine. UDP-3-O-(3-hydroxytetradecanoyl)-D-glucosamine + (3R)-3-Hydroxytetradecanoyl-[acyl-carrier protein] <=> UDP-2,3-bis(3-hydroxytetradecanoyl)glucosamine + Acyl-carrier protein (R04550, EC 2.3.1.191). Catalysed by UDP-3-O-[3-hydroxymyristoyl] glucosamine N-acyltransferase: 142548966.
4) UDP-2,3-bis(3-hydroxytetradecanoyl)glucosamine => Lipid X. Reaction R04549.
5) UDP-2,3-bis(3-hydroxytetradecanoyl)glucosamine + Lipid X => Lipid A disaccharide. UDP-2,3-bis(3-hydroxytetradecanoyl)glucosamine + Lipid X <=> UDP + Lipid A disaccharide (R04606, EC 2.4.1.182). Catalysed by lipid-A-disaccharide synthase: 142540550.
6) Lipid A disaccharide => 2,3,2'3'-Tetrakis(3-hydroxytetradecanoyl)-D-glucosaminyl-1,6-beta-D-glucosamine 1,4'-bisphosphate. ATP + Lipid A disaccharide <=> ADP + 2,3,2'3'-Tetrakis(3-hydroxytetradecanoyl)-D-glucosaminyl-1,6-beta-D-glucosamine 1,4'-bisphosphate (R04657, EC 2.7.1.130). Catalysed by tetraacyldisaccharide 4'-kinase: 142555769.
7) 2,3,2'3'-Tetrakis(3-hydroxytetradecanoyl)-D-glucosaminyl-1,6-beta-D-glucosamine 1,4'-bisphosphate => 3-Deoxy-D-manno-octulosonyl-lipid IV(A). 2,3,2'3'-Tetrakis(3-hydroxytetradecanoyl)-D-glucosaminyl-1,6-beta-D-glucosamine 1,4'-bisphosphate + CMP-3-deoxy-D-manno-octulosonate <=> 3-Deoxy-D-manno-octulosonyl-lipid IV(A) + CMP (R04658, EC 2.4.99.12). Catalysed by 3-deoxy-D-manno-octulosonic-acid transferase: 142540166.
8) 3-Deoxy-D-manno-octulosonyl-lipid IV(A) => KDO2-lipid IVA. 3-Deoxy-D-manno-octulosonyl-lipid IV(A) + CMP-3-deoxy-D-manno-octulosonate <=> KDO2-lipid IVA + CMP (R05074, EC 2.4.99.13). Catalysed by 3-deoxy-D-manno-octulosonic-acid transferase: 142540166.
9) KDO2-lipid IVA => Lauroyl-KDO2-lipid IV(A). Reaction R05146.
10) Lauroyl-KDO2-lipid IV(A) => KDO2-lipid A. Reaction R05075.

## Further reactions
  3-Deoxy-D-manno-octulosonyl-lipid IV(A) + CMP-3-deoxy-D-manno-octulosonate <=> Di[3-deoxy-D-manno-octulosonyl]-lipid IV(A) + CMP (R06285, EC 2.4.99.13). Catalysed by 3-deoxy-D-manno-octulosonic-acid transferase: 142540166.
